Pathway: Lysine degradation - Xiphias gladius (swordfish)
KEGG pathway xgl00310
Organism: Xiphias gladius (swordfish) (Eukaryotes > Animals > Fishes > other Teleostei)
Genes are placed on KEGG's reference pathway by orthology. The organism may not use every step.
Class: Metabolism > Amino acid metabolism

## Lysine degradation, lysine => saccharopine => acetoacetyl-CoA (module M00032, complete in this genome)
(1) L-Lysine => N6-(L-1,3-Dicarboxypropyl)-L-lysine. N6-(L-1,3-Dicarboxypropyl)-L-lysine + NADP+ + H2O <=> L-Lysine + 2-Oxoglutarate + NADPH + H+ (R00716, EC 1.5.1.8). Catalysed by alpha-aminoadipic semialdehyde synthase: aass (120793423).
(2) N6-(L-1,3-Dicarboxypropyl)-L-lysine <=> L-2-Aminoadipate 6-semialdehyde. N6-(L-1,3-Dicarboxypropyl)-L-lysine + NAD+ + H2O <=> L-Glutamate + L-2-Aminoadipate 6-semialdehyde + NADH + H+ (R02313, EC 1.5.1.9). Catalysed by alpha-aminoadipic semialdehyde synthase: aass.
(3) L-2-Aminoadipate 6-semialdehyde => L-2-Aminoadipate. L-2-Aminoadipate 6-semialdehyde + NAD+ + H2O <=> L-2-Aminoadipate + NADH + H+ (R03102, EC 1.2.1.31). Catalysed by aldehyde dehydrogenase family 7 member A1: aldh7a1 (120790806). Alternatively: L-2-Aminoadipate 6-semialdehyde + NADP+ + H2O <=> L-2-Aminoadipate + NADPH + H+ (R03103, EC 1.2.1.31). Catalysed by aldehyde dehydrogenase family 7 member A1: aldh7a1.
(4) L-2-Aminoadipate <=> 2-Oxoadipate. L-2-Aminoadipate + 2-Oxoglutarate <=> 2-Oxoadipate + L-Glutamate (R01939, EC 2.6.1.39). Catalysed by kynurenine/2-aminoadipate aminotransferase: aadat (120797772).
(5) 2-Oxoadipate + Enzyme N6-(lipoyl)lysine => [Dihydrolipoyllysine-residue succinyltransferase] S-glutaryldihydrolipoyllysine. 2-Oxoadipate + Enzyme N6-(lipoyl)lysine <=> [Dihydrolipoyllysine-residue succinyltransferase] S-glutaryldihydrolipoyllysine + CO2 (R01940, EC 1.2.4.-). Catalysed by 2-oxoadipate dehydrogenase E1 component: dhtkd1 (120793241). Alternatively: 2-Oxoadipate + Thiamin diphosphate <=> 4-Carboxy-1-hydroxybutyryl-ThPP + CO2 (R13166, EC 1.2.4.-). Catalysed by 2-oxoadipate dehydrogenase E1 component: dhtkd1. Then: 4-Carboxy-1-hydroxybutyryl-ThPP + Enzyme N6-(lipoyl)lysine <=> [Dihydrolipoyllysine-residue succinyltransferase] S-glutaryldihydrolipoyllysine + Thiamin diphosphate (R13167, EC 1.2.4.-). Catalysed by 2-oxoadipate dehydrogenase E1 component: dhtkd1.
(6) [Dihydrolipoyllysine-residue succinyltransferase] S-glutaryldihydrolipoyllysine => Glutaryl-CoA. Glutaryl-CoA + Enzyme N6-(dihydrolipoyl)lysine <=> CoA + [Dihydrolipoyllysine-residue succinyltransferase] S-glutaryldihydrolipoyllysine (R02571, EC 2.3.1.61). Catalysed by 2-oxoglutarate dehydrogenase E2 component (dihydrolipoamide succinyltransferase): 120788976, dlst (120795822).
- Alternative to steps 5-6: 2-Oxoadipate => Glutaryl-CoA. 2-Oxoadipate + CoA + NAD+ <=> Glutaryl-CoA + CO2 + NADH + H+ (R01933, EC 1.2.1.-). Catalysed by dihydrolipoyl dehydrogenase: dldh (120793424); 2-oxoglutarate dehydrogenase E2 component (dihydrolipoamide succinyltransferase): 120788976, dlst; 2-oxoadipate dehydrogenase E1 component: dhtkd1.
(7) New starting compound: Enzyme N6-(dihydrolipoyl)lysine => Enzyme N6-(lipoyl)lysine. Enzyme N6-(dihydrolipoyl)lysine + NAD+ <=> Enzyme N6-(lipoyl)lysine + NADH + H+ (R07618, EC 1.8.1.4). Catalysed by dihydrolipoyl dehydrogenase: dldh.
(8) From the product of step 6: Glutaryl-CoA => Crotonoyl-CoA. Glutaryl-CoA + Electron-transferring flavoprotein <=> Crotonoyl-CoA + Reduced electron-transferring flavoprotein + CO2 (R02488, EC 1.3.8.6). Catalysed by glutaryl-CoA dehydrogenase: 120788395, gcdha (120800964).
(9) Crotonoyl-CoA => (S)-3-Hydroxybutanoyl-CoA. (S)-3-Hydroxybutanoyl-CoA <=> Crotonoyl-CoA + H2O (R03026, EC 4.2.1.17). Catalysed by enoyl-CoA hydratase: echs1 (120796081); enoyl-CoA hydratase / 3-hydroxyacyl-CoA dehydrogenase / 3,2-trans-enoyl-CoA isomerase: ehhadh (120802001); enoyl-CoA hydratase / long-chain 3-hydroxyacyl-CoA dehydrogenase: hadhab (120795237).
(10) (S)-3-Hydroxybutanoyl-CoA <=> Acetoacetyl-CoA. (S)-3-Hydroxybutanoyl-CoA + NAD+ <=> Acetoacetyl-CoA + NADH + H+ (R01975, EC 1.1.1.35). Catalysed by 3-hydroxyacyl-CoA dehydrogenase: hadh (120800218); enoyl-CoA hydratase / 3-hydroxyacyl-CoA dehydrogenase / 3,2-trans-enoyl-CoA isomerase: ehhadh.

## Further reactions
- Acetoacetyl-CoA => Acetyl-CoA. 2 Acetyl-CoA <=> CoA + Acetoacetyl-CoA (R00238, EC 2.3.1.9). Catalysed by acetyl-CoA C-acetyltransferase: acat2 (120789026), acat1 (120802394).
- L-Pipecolate => (S)-2,3,4,5-Tetrahydropyridine-2-carboxylate. L-Pipecolate + Oxygen <=> (S)-2,3,4,5-Tetrahydropyridine-2-carboxylate + Hydrogen peroxide (R02204, EC 1.5.3.7). Catalysed by sarcosine oxidase / L-pipecolate oxidase: pipox (120791982).
- Protein lysine => Procollagen 5-hydroxy-L-lysine. Protein lysine + 2-Oxoglutarate + Oxygen <=> Procollagen 5-hydroxy-L-lysine + Succinate + CO2 (R03376, EC 1.14.11.4). Catalysed by procollagen-lysine,2-oxoglutarate 5-dioxygenase 1: plod1a (120803386); procollagen-lysine,2-oxoglutarate 5-dioxygenase 2: plod2 (120789660); lysyl hydroxylase/galactosyltransferase/glucosyltransferase: plod3 (120797240).
- Procollagen 5-hydroxy-L-lysine => 5-(D-Galactosyloxy)-L-lysine-procollagen. UDP-alpha-D-galactose + Procollagen 5-hydroxy-L-lysine <=> UDP + 5-(D-Galactosyloxy)-L-lysine-procollagen (R03380, EC 2.4.1.50). Catalysed by collagen beta-1,O-galactosyltransferase: si:ch211-13f8.2 (120798941), colgalt1b (120800611), cercam (120806756), colgalt1a (120807040); lysyl hydroxylase/galactosyltransferase/glucosyltransferase: plod3.
- L-Hydroxylysine => 5-Phosphooxy-L-lysine. GTP + L-Hydroxylysine <=> GDP + 5-Phosphooxy-L-lysine (R03378, EC 2.7.1.81). Catalysed by hydroxylysine kinase: hykk.2 (120791041).
- 5-Phosphooxy-L-lysine => L-2-Aminoadipate 6-semialdehyde. 5-Phosphooxy-L-lysine + H2O <=> L-2-Aminoadipate 6-semialdehyde + Ammonia + Orthophosphate (R10270, EC 4.2.3.134). Catalysed by 5-phosphonooxy-L-lysine phospho-lyase: phykpl (120785034).
- Protein lysine => Protein N6-methyl-L-lysine. Protein lysine + S-Adenosyl-L-methionine <=> Protein N6-methyl-L-lysine + S-Adenosyl-L-homocysteine (R03875, EC 2.1.1.354, 2.1.1.355, 2.1.1.356, 2.1.1.357, 2.1.1.359, 2.1.1.360, 2.1.1.361, 2.1.1.364, 2.1.1.367, 2.1.1.370, 2.1.1.371, 2.1.1.60). Catalysed by [histone H3]-lysine9 N-methyltransferase (ecotropic virus integration site 1 protein): mecom (120792306); [histone H3]-lysine4 N-trimethyltransferase ASH1L: 120783754, ash1l (120786127); [histone H3]-lysine4 N-trimethyltransferase MLL1: kmt2a (120791877); [histone H3]-lysine4 N-trimethyltransferase MLL2: kmt2d (120804417); [histone H3]-lysine4 N-trimethyltransferase MLL3: 120789866, kmt2cb (120799116); [histone H3]-lysine4 N-trimethyltransferase MLL5: kmt2e (120799113); [histone H3]-lysine9 N-trimethyltransferase SUV39H: 120804350; [histone H3]-lysine9 N-trimethyltransferase EHMT: ehmt2 (120786732), ehmt1a (120805368), ehmt1b (120806320); [histone H3]-lysine4 N-trimethyltransferase SETD1: setd1ba (120805979), setd1a (120807354); [histone H3]-lysine36 N-trimethyltransferase: setd2 (120783986); [histone H3]-lysine36 N-dimethyltransferase NSD2: nsd2 (120795661); [histone H3]-lysine4 N-dimethyltransferase / [histone H3]-lysine27 N-dimethyltransferase: nsd3 (120805367); [histone H3]-lysine4/36 N-trimethyltransferase SMYD: smyd2b (120788719), smyd3 (120791533), smyd2a (120793131), smyd1b (120805845), smyd1a (120806443); [histone H3]-lysine79 N-trimethyltransferase: dot1l (120790488); [histone H4]-lysine20 N-methyltransferase SETD8: kmt5ab (120805543), kmt5aa (120806784); [histone H3]-lysine27 N-trimethyltransferase EZH2: ezh2 (120789563); [histone H3]-lysine4 N-methyltransferase: 120784942; [histone H3]-lysine9 N-trimethyltransferase PRDM2: prdm2a (120803707), prdm2b (120807380); [histone H3]-lysine36 N-dimethyltransferase SETMAR: setmar (120783415); [histone H3]-lysine4 N-trimethyltransferase MLL4: kmt2bb (120783762), kmt2ba (120786435); [histone H3]-lysine36 N-dimethyltransferase NSD1: nsd1a (120785217), nsd1b (120802452); [histone H3]-lysine27 N-trimethyltransferase EZH1: ezh1 (120785995); [histone H3]-lysine9 N-trimethyltransferase SETDB2: setdb2 (120797954); calmodulin-lysine N-methyltransferase: camkmt (120796184); [histone H4]-lysine20 N-methyltransferase PRDM6: prdm6 (120805697); [histone H3]-lysine4 N-trimethyltransferase PRDM7/9: prdm9 (120794051); [histone H3]-lysine9 N-methyltransferase: prdm16 (120804141).
- Protein N6-methyl-L-lysine => Protein N6,N6-dimethyl-L-lysine. S-Adenosyl-L-methionine + Protein N6-methyl-L-lysine <=> S-Adenosyl-L-homocysteine + Protein N6,N6-dimethyl-L-lysine (R04866, EC 2.1.1.354, 2.1.1.355, 2.1.1.356, 2.1.1.357, 2.1.1.359, 2.1.1.360, 2.1.1.362, 2.1.1.370, 2.1.1.371, 2.1.1.60). Catalysed by [histone H3]-lysine4 N-trimethyltransferase ASH1L: 120783754, ash1l; [histone H3]-lysine4 N-trimethyltransferase MLL1: kmt2a; [histone H3]-lysine4 N-trimethyltransferase MLL2: kmt2d; [histone H3]-lysine4 N-trimethyltransferase MLL3: 120789866, kmt2cb; [histone H3]-lysine4 N-trimethyltransferase MLL5: kmt2e; [histone H3]-lysine9 N-trimethyltransferase SUV39H: 120804350; [histone H3]-lysine9 N-trimethyltransferase EHMT: ehmt2, ehmt1a, ehmt1b; [histone H3]-lysine4 N-trimethyltransferase SETD1: setd1ba, setd1a; [histone H3]-lysine36 N-trimethyltransferase: setd2; [histone H3]-lysine36 N-dimethyltransferase NSD2: nsd2; [histone H3]-lysine4 N-dimethyltransferase / [histone H3]-lysine27 N-dimethyltransferase: nsd3; [histone H3]-lysine4/36 N-trimethyltransferase SMYD: smyd2b, smyd3, smyd2a, smyd1b, smyd1a; [histone H3]-lysine79 N-trimethyltransferase: dot1l; [histone H4]-N-methyl-L-lysine20 N-methyltransferase: kmt5c (120784195), kmt5b (120803744); [histone H3]-lysine27 N-trimethyltransferase EZH2: ezh2; [histone H3]-lysine9 N-trimethyltransferase PRDM2: prdm2a, prdm2b; [histone H3]-lysine36 N-dimethyltransferase SETMAR: setmar; [histone H3]-lysine4 N-trimethyltransferase MLL4: kmt2bb, kmt2ba; [histone H3]-lysine36 N-dimethyltransferase NSD1: nsd1a, nsd1b; [histone H3]-lysine27 N-trimethyltransferase EZH1: ezh1; [histone H3]-lysine9 N-trimethyltransferase SETDB2: setdb2; calmodulin-lysine N-methyltransferase: camkmt; [histone H3]-lysine4 N-trimethyltransferase PRDM7/9: prdm9.
- Protein N6,N6-dimethyl-L-lysine => Protein N6,N6,N6-trimethyl-L-lysine. S-Adenosyl-L-methionine + Protein N6,N6-dimethyl-L-lysine <=> S-Adenosyl-L-homocysteine + Protein N6,N6,N6-trimethyl-L-lysine (R04867, EC 2.1.1.354, 2.1.1.355, 2.1.1.356, 2.1.1.359, 2.1.1.360, 2.1.1.366, 2.1.1.60). Catalysed by [histone H3]-lysine4 N-trimethyltransferase ASH1L: 120783754, ash1l; [histone H3]-lysine4 N-trimethyltransferase MLL1: kmt2a; [histone H3]-lysine4 N-trimethyltransferase MLL2: kmt2d; [histone H3]-lysine4 N-trimethyltransferase MLL3: 120789866, kmt2cb; [histone H3]-lysine4 N-trimethyltransferase MLL5: kmt2e; [histone H3]-lysine9 N-trimethyltransferase SUV39H: 120804350; [histone H3]-lysine9 N-trimethyltransferase EHMT: ehmt2, ehmt1a, ehmt1b; [histone H3]-N6,N6-dimethyl-lysine9 N-methyltransferase: setdb1b (120784269); [histone H3]-lysine4 N-trimethyltransferase SETD1: setd1ba, setd1a; [histone H3]-lysine36 N-trimethyltransferase: setd2; [histone H3]-lysine36 N-dimethyltransferase NSD2: nsd2; [histone H3]-lysine4 N-dimethyltransferase / [histone H3]-lysine27 N-dimethyltransferase: nsd3; [histone H3]-lysine4/36 N-trimethyltransferase SMYD: smyd2b, smyd3, smyd2a, smyd1b, smyd1a; [histone H3]-lysine79 N-trimethyltransferase: dot1l; [histone H3]-lysine27 N-trimethyltransferase EZH2: ezh2; [histone H3]-lysine9 N-trimethyltransferase PRDM2: prdm2a, prdm2b; [histone H3]-lysine4 N-trimethyltransferase MLL4: kmt2bb, kmt2ba; [histone H3]-lysine36 N-dimethyltransferase NSD1: nsd1a, nsd1b; [histone H3]-lysine27 N-trimethyltransferase EZH1: ezh1; [histone H3]-lysine9 N-trimethyltransferase SETDB2: setdb2; calmodulin-lysine N-methyltransferase: camkmt; [histone H3]-lysine4 N-trimethyltransferase PRDM7/9: prdm9.
- N6,N6,N6-Trimethyl-L-lysine => (3S)-3-Hydroxy-N6,N6,N6-trimethyl-L-lysine. N6,N6,N6-Trimethyl-L-lysine + 2-Oxoglutarate + Oxygen <=> (3S)-3-Hydroxy-N6,N6,N6-trimethyl-L-lysine + Succinate + CO2 (R03451, EC 1.14.11.8). Catalysed by trimethyllysine dioxygenase: tmlhe (120802132).
- 4-Trimethylammoniobutanal => 4-Trimethylammoniobutanoate. 4-Trimethylammoniobutanal + NAD+ + H2O <=> 4-Trimethylammoniobutanoate + NADH + H+ (R03283, EC 1.2.1.3, 1.2.1.47). Catalysed by aldehyde dehydrogenase (NAD+): 120783888, aldh16a1 (120788374), 120792071, aldh3a2b (120802386); aldehyde dehydrogenase family 9 member A1: aldh9a1a.1 (120790502), aldh9a1b (120799386); aldehyde dehydrogenase family 7 member A1: aldh7a1.
- 4-Trimethylammoniobutanoate => Carnitine. 4-Trimethylammoniobutanoate + 2-Oxoglutarate + Oxygen <=> Carnitine + Succinate + CO2 (R02397, EC 1.14.11.1). Catalysed by gamma-butyrobetaine dioxygenase: bbox1 (120793338).

## Modules complete in this genome
- Lysine degradation, lysine => saccharopine => acetoacetyl-CoA (M00032)
